One subsystem of Aeromonas_bestiarum_S27_bc27_testmultiplegenomes (TheMEMOLab/SalmonMicrobialGenomeAtlas_SMGA), a genome-scale metabolic model of Aeromonas bestiarum: 17 reactions and 22 genes.
The model file names no subsystems; reactions are grouped by the subsystem or pathway that their identifiers have in BiGG, VMH, KEGG or MetaCyc, so a group may be only a fragment of its pathway.

1. NAD plus phosphohydrolase, EC 3.6.1.22, 3.6.1.9
   H2O + NAD+ → 2 H+ + AMP + NMN  (cytosol)
   Genes: Aeromonas_bestiarum_S27_bc27__testmultiplegenomes.RAST.CDS.3908

2. ATP nicotinamide nucleotide adenylyltransferase, EC 2.7.7.1, 2.7.7.18
   ATP + NMN → Diphosphate + NAD+  (cytosol)
   Genes: Aeromonas_bestiarum_S27_bc27__testmultiplegenomes.RAST.CDS.4201

3. Nicotinamide D ribonucleotide amidohydrolase, EC 3.5.1.42
   H2O + NMN ⇌ Ammonium + Nicotinate D-ribonucleotide  (cytosol)
   Genes: Aeromonas_bestiarum_S27_bc27__testmultiplegenomes.RAST.CDS.2482

4. Nicotinate D ribonucleotide diphosphate phosphoribosyltransferase, EC 2.4.2.11
   Diphosphate + Nicotinate D-ribonucleotide ⇌ 5-Phospho-alpha-D-ribose 1-diphosphate + Nicotinate  (cytosol)
   Genes: Aeromonas_bestiarum_S27_bc27__testmultiplegenomes.RAST.CDS.3236

5. Nicotinate D ribonucleoside orthophosphate ribosyltransferase, EC 2.4.2.1
   Phosphate + Nicotinate D-ribonucleoside ⇌ H+ + Alpha-D-Ribose 1-phosphate + Nicotinate  (cytosol)
   Genes: Aeromonas_bestiarum_S27_bc27__testmultiplegenomes.RAST.CDS.4497 or Aeromonas_bestiarum_S27_bc27__testmultiplegenomes.RAST.CDS.2448

6. nicotinic acid mononucleotide pyrophosphorylase, EC 2.4.2.11, 6.3.4.21
   ATP + H2O + 5-Phospho-alpha-D-ribose 1-diphosphate + Nicotinate → H+ + ADP + Phosphate + Diphosphate + Nicotinate D-ribonucleotide  (cytosol)
   Genes: Aeromonas_bestiarum_S27_bc27__testmultiplegenomes.RAST.CDS.3236

7. ATP nicotinamide nucleotide adenylyltransferase, EC 2.7.7.1, 2.7.7.18
   ATP + Nicotinate D-ribonucleotide ⇌ Diphosphate + Deamino-NAD+  (cytosol)
   Genes: Aeromonas_bestiarum_S27_bc27__testmultiplegenomes.RAST.CDS.4201

8. deamido NAD plus ammonia ligase AMP forming, EC 6.3.1.5, 6.3.5.1
   ATP + Ammonium + Deamino-NAD+ → 2 H+ + Diphosphate + AMP + NAD+  (cytosol)
   Genes: Aeromonas_bestiarum_S27_bc27__testmultiplegenomes.RAST.CDS.3817

9. Nicotinate D ribonucleotide phosphohydrolase, EC 3.1.3.5
   H2O + Nicotinate D-ribonucleotide → Phosphate + Nicotinate D-ribonucleoside  (cytosol)
   Genes: Aeromonas_bestiarum_S27_bc27__testmultiplegenomes.RAST.CDS.3958 or (Aeromonas_bestiarum_S27_bc27__testmultiplegenomes.RAST.CDS.4324 or Aeromonas_bestiarum_S27_bc27__testmultiplegenomes.RAST.CDS.2093 or Aeromonas_bestiarum_S27_bc27__testmultiplegenomes.RAST.CDS.427) or (Aeromonas_bestiarum_S27_bc27__testmultiplegenomes.RAST.CDS.3958 or Aeromonas_bestiarum_S27_bc27__testmultiplegenomes.RAST.CDS.3155 or Aeromonas_bestiarum_S27_bc27__testmultiplegenomes.RAST.CDS.1429)

10. N Ribosylnicotinamide orthophosphate ribosyltransferase, EC 2.4.2.1
   Phosphate + N Ribosylnicotinamide ⇌ H+ + Alpha-D-Ribose 1-phosphate + Nicotinamide  (cytosol)
   Genes: (Aeromonas_bestiarum_S27_bc27__testmultiplegenomes.RAST.CDS.2448 or Aeromonas_bestiarum_S27_bc27__testmultiplegenomes.RAST.CDS.4497) or Aeromonas_bestiarum_S27_bc27__testmultiplegenomes.RAST.CDS.4319

11. Nicotinamide amidohydrolase, EC 3.5.1.19, 3.5.1.4
   H2O + Nicotinamide → Ammonium + Nicotinate  (cytosol)
   Genes: Aeromonas_bestiarum_S27_bc27__testmultiplegenomes.RAST.CDS.3237

12. Nicotinate nucleotide pyrophosphate phosphoribosyltransferase carboxylating, EC 2.4.2.19
   H+ + 5-Phospho-alpha-D-ribose 1-diphosphate + Quinolinate → Diphosphate + CO2 + Nicotinate D-ribonucleotide  (cytosol)
   Genes: Aeromonas_bestiarum_S27_bc27__testmultiplegenomes.RAST.CDS.3601

13. Nicotinamide ribonucleotide phosphohydrolase, EC 3.1.3.5
   H2O + NMN → Phosphate + N Ribosylnicotinamide  (cytosol)
   Genes: Aeromonas_bestiarum_S27_bc27__testmultiplegenomes.RAST.CDS.2752 or (Aeromonas_bestiarum_S27_bc27__testmultiplegenomes.RAST.CDS.427 or Aeromonas_bestiarum_S27_bc27__testmultiplegenomes.RAST.CDS.2093 or Aeromonas_bestiarum_S27_bc27__testmultiplegenomes.RAST.CDS.4324) or Aeromonas_bestiarum_S27_bc27__testmultiplegenomes.RAST.CDS.3958

14. ATP NAD plus 2 phosphotransferase, EC 2.7.1.23
   ATP + NAD+ ⇌ H+ + ADP + NADP+  (cytosol)
   Genes: Aeromonas_bestiarum_S27_bc27__testmultiplegenomes.RAST.CDS.4530

15. NADPH NAD plus oxidoreductase, EC 1.6.1.1, 1.6.1.2, 1.6.1.3
   NAD+ + NADPH → NADH + NADP+  (cytosol)
   Genes: Aeromonas_bestiarum_S27_bc27__testmultiplegenomes.RAST.CDS.3353 or Aeromonas_bestiarum_S27_bc27__testmultiplegenomes.RAST.CDS.3353 or Aeromonas_bestiarum_S27_bc27__testmultiplegenomes.RAST.CDS.3354

16. L aspartate oxygen oxidoreductase, EC 1.4.3.16
   O2 + L-Aspartate → H+ + Hydrogen peroxide + Iminoaspartate  (cytosol)
   Genes: Aeromonas_bestiarum_S27_bc27__testmultiplegenomes.RAST.CDS.3924

17. glycerone phosphate iminosuccinate alkyltransferase cyclizing, EC 2.5.1.72
   Iminoaspartate + Dihydroxyacetone phosphate → 2 H2O + Phosphate + Quinolinate  (cytosol)
   Genes: Aeromonas_bestiarum_S27_bc27__testmultiplegenomes.RAST.CDS.2392

Genes: Aeromonas_bestiarum_S27_bc27__testmultiplegenomes.RAST.CDS.3908, Aeromonas_bestiarum_S27_bc27__testmultiplegenomes.RAST.CDS.4530, Aeromonas_bestiarum_S27_bc27__testmultiplegenomes.RAST.CDS.3353, Aeromonas_bestiarum_S27_bc27__testmultiplegenomes.RAST.CDS.3354, Aeromonas_bestiarum_S27_bc27__testmultiplegenomes.RAST.CDS.4201, Aeromonas_bestiarum_S27_bc27__testmultiplegenomes.RAST.CDS.3817, Aeromonas_bestiarum_S27_bc27__testmultiplegenomes.RAST.CDS.3924, Aeromonas_bestiarum_S27_bc27__testmultiplegenomes.RAST.CDS.3237, Aeromonas_bestiarum_S27_bc27__testmultiplegenomes.RAST.CDS.3236, Aeromonas_bestiarum_S27_bc27__testmultiplegenomes.RAST.CDS.2448, Aeromonas_bestiarum_S27_bc27__testmultiplegenomes.RAST.CDS.4497, Aeromonas_bestiarum_S27_bc27__testmultiplegenomes.RAST.CDS.4319, Aeromonas_bestiarum_S27_bc27__testmultiplegenomes.RAST.CDS.2482, Aeromonas_bestiarum_S27_bc27__testmultiplegenomes.RAST.CDS.2752, Aeromonas_bestiarum_S27_bc27__testmultiplegenomes.RAST.CDS.427, Aeromonas_bestiarum_S27_bc27__testmultiplegenomes.RAST.CDS.2093, Aeromonas_bestiarum_S27_bc27__testmultiplegenomes.RAST.CDS.4324, Aeromonas_bestiarum_S27_bc27__testmultiplegenomes.RAST.CDS.3958, Aeromonas_bestiarum_S27_bc27__testmultiplegenomes.RAST.CDS.3155, Aeromonas_bestiarum_S27_bc27__testmultiplegenomes.RAST.CDS.1429, Aeromonas_bestiarum_S27_bc27__testmultiplegenomes.RAST.CDS.3601, Aeromonas_bestiarum_S27_bc27__testmultiplegenomes.RAST.CDS.2392

Subsystem: Nicotinate and nicotinamide metabolism